IMP biosynthesis via de novo pathway in Zophobihabitans entericus

Class: Purine metabolism. Proteins placed by automatic annotation (unreviewed entries).

Sub-pathway: IMP from 5-formamido-1-(5-phospho-D-ribosyl)imidazole-4-carboxamide
Step 1 of 1: IMP cyclohydrolase (EC 3.5.4.10); phosphoribosylaminoimidazolecarboxamide formyltransferase (EC 2.1.2.3). Genes: purH (IPMB12_02175, A0A6G9IA39)
  IMP + H2O = 5-formamido-1-(5-phospho-D-ribosyl)imidazole-4-carboxamide [RHEA:18445]
  (6R)-10-formyltetrahydrofolate + 5-amino-1-(5-phospho-beta-D-ribosyl)imidazole-4-carboxamide = 5-formamido-1-(5-phospho-D-ribosyl)imidazole-4-carboxamide + (6S)-5,6,7,8-tetrahydrofolate [RHEA:22192]

Sub-pathway: N(1)-(5-phospho-D-ribosyl)glycinamide from 5-phospho-alpha-D-ribose 1-diphosphate
Step 1 of 2: amidophosphoribosyltransferase (EC 2.4.2.14). Genes: purF (IPMB12_02425, A0A6G9I9Y0)
  5-phospho-beta-D-ribosylamine + L-glutamate + diphosphate = 5-phospho-alpha-D-ribose 1-diphosphate + L-glutamine + H2O [RHEA:14905]
Step 2 of 2: phosphoribosylamine--glycine ligase (EC 6.3.4.13). Genes: purD (IPMB12_02170, A0A6G9I8P9)
  5-phospho-beta-D-ribosylamine + glycine + ATP = N(1)-(5-phospho-beta-D-ribosyl)glycinamide + ADP + phosphate + H(+) [RHEA:17453]

Sub-pathway: N(2)-formyl-N(1)-(5-phospho-D-ribosyl)glycinamide from N(1)-(5-phospho-D-ribosyl)glycinamide (10-formyl THF route)
Step 1 of 1: phosphoribosylglycinamide formyltransferase 1 (EC 2.1.2.2). Genes: purN (IPMB12_07260, A0A6G9IB89)
  N(1)-(5-phospho-beta-D-ribosyl)glycinamide + (6R)-10-formyltetrahydrofolate = N(2)-formyl-N(1)-(5-phospho-beta-D-ribosyl)glycinamide + (6S)-5,6,7,8-tetrahydrofolate + H(+) [RHEA:15053]

Sub-pathway: 5-amino-1-(5-phospho-D-ribosyl)imidazole from N(2)-formyl-N(1)-(5-phospho-D-ribosyl)glycinamide
Step 1 of 2: phosphoribosylformylglycinamidine synthase (EC 6.3.5.3). Genes: purL (IPMB12_05025, A0A6G9IA49)
  N(2)-formyl-N(1)-(5-phospho-beta-D-ribosyl)glycinamide + L-glutamine + ATP + H2O = 2-formamido-N(1)-(5-O-phospho-beta-D-ribosyl)acetamidine + L-glutamate + ADP + phosphate + H(+) [RHEA:17129]
Step 2 of 2: phosphoribosylformylglycinamidine cyclo-ligase (EC 6.3.3.1). Genes: purM (IPMB12_07265, A0A6G9ICD2)
  2-formamido-N(1)-(5-O-phospho-beta-D-ribosyl)acetamidine + ATP = 5-amino-1-(5-phospho-beta-D-ribosyl)imidazole + ADP + phosphate + H(+) [RHEA:23032]

Sub-pathway: 5-amino-1-(5-phospho-D-ribosyl)imidazole-4-carboxylate from 5-amino-1-(5-phospho-D-ribosyl)imidazole (N5-CAIR route)
Step 1 of 2: 5-(carboxyamino)imidazole ribonucleotide synthase (EC 6.3.4.18). Genes: purK (IPMB12_09430, A0A6G9IDI6)
  5-amino-1-(5-phospho-beta-D-ribosyl)imidazole + hydrogencarbonate + ATP = 5-carboxyamino-1-(5-phospho-D-ribosyl)imidazole + ADP + phosphate + 2 H(+) [RHEA:19317]
Step 2 of 2: 5-(carboxyamino)imidazole ribonucleotide mutase (EC 5.4.99.18). Genes: purE (IPMB12_09425, A0A6G9ICC3)
  5-carboxyamino-1-(5-phospho-D-ribosyl)imidazole + H(+) = 5-amino-1-(5-phospho-D-ribosyl)imidazole-4-carboxylate [RHEA:13193]

Sub-pathway: 5-amino-1-(5-phospho-D-ribosyl)imidazole-4-carboxamide from 5-amino-1-(5-phospho-D-ribosyl)imidazole-4-carboxylate
Step 1 of 2: phosphoribosylaminoimidazolesuccinocarboxamide synthase (EC 6.3.2.6). Genes: purC (IPMB12_09690, A0A6G9ICG4)
  5-amino-1-(5-phospho-D-ribosyl)imidazole-4-carboxylate + L-aspartate + ATP = (2S)-2-[5-amino-1-(5-phospho-beta-D-ribosyl)imidazole-4-carboxamido]succinate + ADP + phosphate + 2 H(+) [RHEA:22628]
Step 2 of 2: adenylosuccinate lyase (EC 4.3.2.2). Genes: purB (IPMB12_05890, A0A6G9IAJ7)
  N(6)-(1,2-dicarboxyethyl)-AMP = fumarate + AMP [RHEA:16853]
  (2S)-2-[5-amino-1-(5-phospho-beta-D-ribosyl)imidazole-4-carboxamido]succinate = 5-amino-1-(5-phospho-beta-D-ribosyl)imidazole-4-carboxamide + fumarate [RHEA:23920]

Not placed at a step:
Other members. Genes: IPMB12_05745 (A0A6G9IBL8)
